KEGG_PUTATIVE_ABC_TRANSPORT_SYSTEM_PERMEASE_PROTEIN
Populus trichocarpa, PlantGSEA

putative ABC transport system permease protein

Genes (2):
Potri.016G082100, Potri.006G215700
